Organism: Lonicera japonica
Source: MapMan bin assignment (PLAZA 5.0)

Genes assigned to this bin (2):
- Lj1A1170T29
- Lj1C805G10

MapMan bin: Protein modification > cysteine disulfide formation > endoplasmic reticulum > thiol-disulfide oxidoreductase (ERO)
Identifier: 18.12.1.1
Parent bin: Protein modification > cysteine disulfide formation > endoplasmic reticulum
